AMP biosynthesis via salvage pathway in Shewanella aestuarii

Class: Purine metabolism. Proteins placed by automatic annotation (unreviewed entries).

Sub-pathway: AMP from ADP
Step 1 of 1: adenylate kinase (EC 2.7.4.3). Genes: adk (HBH39_10590, A0A6G9QJY0)
  AMP + ATP = 2 ADP [RHEA:12973]

Sub-pathway: AMP from adenine
Step 1 of 1: adenine phosphoribosyltransferase (EC 2.4.2.7). Genes: apt (HBH39_10460, A0A6G9QQ48)
  AMP + diphosphate = 5-phospho-alpha-D-ribose 1-diphosphate + adenine [RHEA:16609]
